D-alanine biosynthesis in Allonocardiopsis opalescens

Class: Amino-acid biosynthesis. Proteins placed by automatic annotation (unreviewed entries).

Sub-pathway: D-alanine from L-alanine
Step 1 of 1: alanine racemase (EC 5.1.1.1). Genes: CLV72_105292 (A0A2T0Q2B5), CLV72_103634 (A0A2T0Q8F3)
  L-alanine = D-alanine [RHEA:20249]
